Organism: Methylosinus sporium. Proteins placed by automatic annotation (unreviewed entries).

Sub-pathway: L-valine from pyruvate
Step 1 of 4: acetolactate synthase (EC 2.2.1.6). Genes: C5689_11020 (A0A2U1SQB7), C5689_11025 (A0A2U1SQD5)
  2 pyruvate + H(+) = (2S)-2-acetolactate + CO2 [RHEA:25249]
Step 2 of 4: ketol-acid reductoisomerase (NADP(+)) (EC 1.1.1.86); ketol-acid reductoisomerase [NAD(P)(+)] (EC 1.1.1.383). Genes: ilvC (C5689_11015, A0A2U1SQB0)
  (2R)-2,3-dihydroxy-3-methylbutanoate + NADP(+) = (2S)-2-acetolactate + NADPH + H(+) [RHEA:22068]
  (2R,3R)-2,3-dihydroxy-3-methylpentanoate + NADP(+) = (S)-2-ethyl-2-hydroxy-3-oxobutanoate + NADPH + H(+) [RHEA:13493]
Step 3 of 4: dihydroxy-acid dehydratase (EC 4.2.1.9). Genes: ilvD (C5689_06685, A0A2U1SSZ0)
  (2R,3R)-2,3-dihydroxy-3-methylpentanoate = (S)-3-methyl-2-oxopentanoate + H2O [RHEA:27694]
  (2R)-2,3-dihydroxy-3-methylbutanoate = 3-methyl-2-oxobutanoate + H2O [RHEA:24809]
Step 4 of 4: branched-chain-amino-acid transaminase (EC 2.6.1.42). Genes: ilvE (C5689_06635, A0A2U1SSY7)
  L-isoleucine + 2-oxoglutarate = (S)-3-methyl-2-oxopentanoate + L-glutamate [RHEA:24801]
  L-leucine + 2-oxoglutarate = 4-methyl-2-oxopentanoate + L-glutamate [RHEA:18321]
  L-valine + 2-oxoglutarate = 3-methyl-2-oxobutanoate + L-glutamate [RHEA:24813]

Pathway: L-valine biosynthesis (amino-acid biosynthesis) in Methylosinus sporium.
